Lipoprotein biosynthesis (signal peptide cleavage) in Paraburkholderia acidisoli

Class: Protein modification. Proteins placed by automatic annotation (unreviewed entries).

Other members. Genes: lspA (FAZ98_10655, A0A7Z2JEW4)
